Organism: Arabidopsis thaliana
Source: MapMan bin assignment (MapMan store resource 532)

Genes assigned to this bin (1):
- SAE2 (SUMO-activating enzyme 2)

MapMan bin: Protein homeostasis > ubiquitin-proteasome system > ubiquitin-fold protein conjugation > SUMO conjugation (sumoylation) > SUMO activating E1 heterodimer > large component SAE2
Identifier: 19.2.2.2.2.2
Parent bin: Protein homeostasis > ubiquitin-proteasome system > ubiquitin-fold protein conjugation > SUMO conjugation (sumoylation) > SUMO activating E1 heterodimer
